Regulon: Jcr4S00279.10 targets (part 1 of 2)
Species: Jatropha curcas
Database: PlantRegMap
Method: promoter scan with the factor's binding motif, no further support

Genes with the motif in their promoter (2983):
Jcr4S00001.230, Jcr4S00001.40, Jcr4S00002.130, Jcr4S00002.20, Jcr4S00002.200, Jcr4S00002.290, Jcr4S00002.470, Jcr4S00003.250, Jcr4S00003.280, Jcr4S00003.290, Jcr4S00003.320, Jcr4S00003.440, Jcr4S00003.70, Jcr4S00003.80, Jcr4S00004.20, Jcr4S00004.70, Jcr4S00005.110, Jcr4S00005.190, Jcr4S00006.140, Jcr4S00006.90, Jcr4S00007.380, Jcr4S00007.400, Jcr4S00008.130, Jcr4S00008.420, Jcr4S00013.170,
Jcr4S00014.40, Jcr4S00016.10, Jcr4S00017.10, Jcr4S00017.20, Jcr4S00019.70, Jcr4S00020.60, Jcr4S00021.140, Jcr4S00021.240, Jcr4S00022.340, Jcr4S00023.40, Jcr4S00024.10, Jcr4S00025.190, Jcr4S00025.220, Jcr4S00027.130, Jcr4S00027.140, Jcr4S00027.170, Jcr4S00027.260, Jcr4S00030.190, Jcr4S00030.40, Jcr4S00031.100, Jcr4S00031.160, Jcr4S00031.170, Jcr4S00033.130, Jcr4S00036.180, Jcr4S00036.90,
Jcr4S00038.40, Jcr4S00042.10, Jcr4S00042.140, Jcr4S00043.140, Jcr4S00045.220, Jcr4S00046.70, Jcr4S00049.100, Jcr4S00050.130, Jcr4S00050.50, Jcr4S00052.190, Jcr4S00053.90, Jcr4S00056.30, Jcr4S00056.90, Jcr4S00057.100, Jcr4S00057.110, Jcr4S00057.280, Jcr4S00059.240, Jcr4S00059.60, Jcr4S00061.100, Jcr4S00061.90, Jcr4S00062.110, Jcr4S00063.150, Jcr4S00064.30, Jcr4S00065.110, Jcr4S00065.140,
Jcr4S00065.190, Jcr4S00065.240, Jcr4S00065.60, Jcr4S00066.210, Jcr4S00066.50, Jcr4S00066.80, Jcr4S00067.140, Jcr4S00067.210, Jcr4S00067.30, Jcr4S00069.10, Jcr4S00071.240, Jcr4S00071.50, Jcr4S00071.80, Jcr4S00072.130, Jcr4S00074.100, Jcr4S00077.160, Jcr4S00077.170, Jcr4S00077.30, Jcr4S00079.130, Jcr4S00079.30, Jcr4S00079.60, Jcr4S00080.110, Jcr4S00080.120, Jcr4S00080.30, Jcr4S00081.10,
Jcr4S00083.30, Jcr4S00084.180, Jcr4S00084.90, Jcr4S00085.60, Jcr4S00086.20, Jcr4S00086.30, Jcr4S00087.200, Jcr4S00087.210, Jcr4S00089.10, Jcr4S00089.40, Jcr4S00089.60, Jcr4S00090.100, Jcr4S00091.10, Jcr4S00092.70, Jcr4S00092.80, Jcr4S00093.110, Jcr4S00094.110, Jcr4S00095.70, Jcr4S00096.240, Jcr4S00097.90, Jcr4S00098.190, Jcr4S00100.230, Jcr4S00101.100, Jcr4S00102.90, Jcr4S00104.40,
Jcr4S00106.40, Jcr4S00112.130, Jcr4S00112.90, Jcr4S00117.170, Jcr4S00117.210, Jcr4S00121.10, Jcr4S00121.20, Jcr4S00121.30, Jcr4S00122.100, Jcr4S00122.190, Jcr4S00126.110, Jcr4S00126.50, Jcr4S00126.60, Jcr4S00131.50, Jcr4S00132.170, Jcr4S00132.80, Jcr4S00135.70, Jcr4S00137.160, Jcr4S00138.130, Jcr4S00139.100, Jcr4S00139.160, Jcr4S00140.30, Jcr4S00141.130, Jcr4S00141.190, Jcr4S00146.20,
Jcr4S00149.30, Jcr4S00151.130, Jcr4S00156.120, Jcr4S00158.250, Jcr4S00158.270, Jcr4S00161.50, Jcr4S00164.110, Jcr4S00166.120, Jcr4S00166.80, Jcr4S00166.90, Jcr4S00167.130, Jcr4S00167.190, Jcr4S00168.110, Jcr4S00168.130, Jcr4S00170.200, Jcr4S00172.150, Jcr4S00172.50, Jcr4S00173.50, Jcr4S00173.60, Jcr4S00174.110, Jcr4S00175.50, Jcr4S00179.100, Jcr4S00179.90, Jcr4S00189.10, Jcr4S00191.70,
Jcr4S00192.60, Jcr4S00193.30, Jcr4S00197.160, Jcr4S00198.120, Jcr4S00198.30, Jcr4S00202.180, Jcr4S00202.220, Jcr4S00205.50, Jcr4S00206.50, Jcr4S00208.80, Jcr4S00209.40, Jcr4S00209.50, Jcr4S00211.100, Jcr4S00211.90, Jcr4S00212.20, Jcr4S00213.40, Jcr4S00213.70, Jcr4S00215.40, Jcr4S00215.50, Jcr4S00218.90, Jcr4S00219.140, Jcr4S00219.30, Jcr4S00220.10, Jcr4S00221.100, Jcr4S00225.110,
Jcr4S00225.120, Jcr4S00225.90, Jcr4S00228.70, Jcr4S00228.90, Jcr4S00230.90, Jcr4S00231.60, Jcr4S00233.100, Jcr4S00233.70, Jcr4S00233.90, Jcr4S00238.130, Jcr4S00239.50, Jcr4S00241.40, Jcr4S00244.100, Jcr4S00244.50, Jcr4S00247.100, Jcr4S00247.130, Jcr4S00249.110, Jcr4S00252.80, Jcr4S00253.40, Jcr4S00255.40, Jcr4S00256.140, Jcr4S00256.160, Jcr4S00256.50, Jcr4S00258.30, Jcr4S00259.100,
Jcr4S00260.120, Jcr4S00262.90, Jcr4S00263.40, Jcr4S00264.40, Jcr4S00265.80, Jcr4S00266.140, Jcr4S00273.100, Jcr4S00273.150, Jcr4S00273.20, Jcr4S00273.40, Jcr4S00273.70, Jcr4S00277.50, Jcr4S00279.130, Jcr4S00279.80, Jcr4S00282.70, Jcr4S00282.90, Jcr4S00285.10, Jcr4S00291.130, Jcr4S00292.40, Jcr4S00292.50, Jcr4S00292.70, Jcr4S00294.80, Jcr4S00294.90, Jcr4S00295.130, Jcr4S00295.90,
Jcr4S00297.50, Jcr4S00298.60, Jcr4S00299.110, Jcr4S00299.70, Jcr4S00304.140, Jcr4S00304.20, Jcr4S00306.20, Jcr4S00306.70, Jcr4S00312.110, Jcr4S00312.140, Jcr4S00313.110, Jcr4S00313.80, Jcr4S00314.30, Jcr4S00314.70, Jcr4S00320.120, Jcr4S00320.170, Jcr4S00323.80, Jcr4S00323.90, Jcr4S00332.50, Jcr4S00334.80, Jcr4S00335.90, Jcr4S00338.20, Jcr4S00339.80, Jcr4S00340.110, Jcr4S00342.40,
Jcr4S00342.50, Jcr4S00343.120, Jcr4S00344.100, Jcr4S00344.30, Jcr4S00345.160, Jcr4S00352.80, Jcr4S00354.10, Jcr4S00359.100, Jcr4S00359.20, Jcr4S00359.80, Jcr4S00360.10, Jcr4S00360.40, Jcr4S00360.60, Jcr4S00360.90, Jcr4S00361.100, Jcr4S00361.60, Jcr4S00361.90, Jcr4S00363.150, Jcr4S00376.60, Jcr4S00377.100, Jcr4S00377.60, Jcr4S00379.140, Jcr4S00379.150, Jcr4S00381.30, Jcr4S00384.10,
Jcr4S00384.130, Jcr4S00385.130, Jcr4S00387.150, Jcr4S00392.30, Jcr4S00398.10, Jcr4S00398.40, Jcr4S00398.50, Jcr4S00400.20, Jcr4S00401.110, Jcr4S00401.40, Jcr4S00406.40, Jcr4S00408.10, Jcr4S00408.100, Jcr4S00408.20, Jcr4S00408.30, Jcr4S00409.140, Jcr4S00409.150, Jcr4S00412.30, Jcr4S00415.40, Jcr4S00416.100, Jcr4S00418.50, Jcr4S00418.70, Jcr4S00424.60, Jcr4S00425.140, Jcr4S00425.160,
Jcr4S00428.80, Jcr4S00431.20, Jcr4S00433.130, Jcr4S00433.30, Jcr4S00435.120, Jcr4S00446.110, Jcr4S00447.30, Jcr4S00447.60, Jcr4S00453.10, Jcr4S00456.10, Jcr4S00457.40, Jcr4S00458.110, Jcr4S00460.10, Jcr4S00464.120, Jcr4S00464.20, Jcr4S00467.10, Jcr4S00467.50, Jcr4S00468.10, Jcr4S00472.70, Jcr4S00472.90, Jcr4S00476.10, Jcr4S00476.20, Jcr4S00476.40, Jcr4S00480.50, Jcr4S00481.90,
Jcr4S00485.30, Jcr4S00489.70, Jcr4S00489.80, Jcr4S00491.40, Jcr4S00494.40, Jcr4S00495.50, Jcr4S00495.60, Jcr4S00496.50, Jcr4S00499.20, Jcr4S00499.40, Jcr4S00502.100, Jcr4S00504.110, Jcr4S00504.130, Jcr4S00504.170, Jcr4S00507.40, Jcr4S00508.40, Jcr4S00510.60, Jcr4S00513.70, Jcr4S00514.110, Jcr4S00514.150, Jcr4S00520.160, Jcr4S00523.100, Jcr4S00524.100, Jcr4S00524.130, Jcr4S00524.140,
Jcr4S00525.20, Jcr4S00527.10, Jcr4S00528.50, Jcr4S00529.110, Jcr4S00529.40, Jcr4S00535.20, Jcr4S00535.90, Jcr4S00539.110, Jcr4S00552.60, Jcr4S00556.20, Jcr4S00557.30, Jcr4S00558.120, Jcr4S00561.10, Jcr4S00561.30, Jcr4S00562.10, Jcr4S00562.120, Jcr4S00562.70, Jcr4S00570.40, Jcr4S00570.90, Jcr4S00573.60, Jcr4S00573.70, Jcr4S00573.90, Jcr4S00574.40, Jcr4S00576.40, Jcr4S00577.110,
Jcr4S00578.70, Jcr4S00580.50, Jcr4S00582.120, Jcr4S00582.130, Jcr4S00582.80, Jcr4S00583.100, Jcr4S00584.20, Jcr4S00586.40, Jcr4S00587.20, Jcr4S00587.30, Jcr4S00594.10, Jcr4S00594.20, Jcr4S00594.30, Jcr4S00596.20, Jcr4S00599.60, Jcr4S00599.80, Jcr4S00600.100, Jcr4S00600.110, Jcr4S00603.10, Jcr4S00603.110, Jcr4S00605.30, Jcr4S00609.20, Jcr4S00609.30, Jcr4S00615.100, Jcr4S00615.120,
Jcr4S00615.80, Jcr4S00616.60, Jcr4S00617.50, Jcr4S00618.90, Jcr4S00621.10, Jcr4S00621.60, Jcr4S00622.70, Jcr4S00623.20, Jcr4S00626.10, Jcr4S00628.40, Jcr4S00630.10, Jcr4S00631.20, Jcr4S00632.30, Jcr4S00636.30, Jcr4S00637.90, Jcr4S00642.40, Jcr4S00643.50, Jcr4S00649.120, Jcr4S00649.20, Jcr4S00651.10, Jcr4S00653.30, Jcr4S00654.30, Jcr4S00661.20, Jcr4S00664.130, Jcr4S00665.20,
Jcr4S00668.130, Jcr4S00669.30, Jcr4S00670.40, Jcr4S00671.30, Jcr4S00672.60, Jcr4S00674.10, Jcr4S00679.20, Jcr4S00679.70, Jcr4S00679.90, Jcr4S00685.50, Jcr4S00685.90, Jcr4S00686.120, Jcr4S00686.30, Jcr4S00686.70, Jcr4S00687.20, Jcr4S00688.90, Jcr4S00691.50, Jcr4S00698.20, Jcr4S00699.80, Jcr4S00700.70, Jcr4S00700.90, Jcr4S00702.30, Jcr4S00704.30, Jcr4S00704.70, Jcr4S00706.20,
Jcr4S00706.50, Jcr4S00707.80, Jcr4S00707.90, Jcr4S00708.30, Jcr4S00708.50, Jcr4S00713.50, Jcr4S00715.20, Jcr4S00719.100, Jcr4S00719.110, Jcr4S00720.60, Jcr4S00722.10, Jcr4S00724.10, Jcr4S00727.10, Jcr4S00730.100, Jcr4S00730.60, Jcr4S00730.80, Jcr4S00732.90, Jcr4S00733.40, Jcr4S00735.70, Jcr4S00739.10, Jcr4S00740.20, Jcr4S00742.60, Jcr4S00745.130, Jcr4S00747.30, Jcr4S00750.80,
Jcr4S00752.110, Jcr4S00752.40, Jcr4S00753.30, Jcr4S00754.20, Jcr4S00763.10, Jcr4S00767.10, Jcr4S00769.40, Jcr4S00772.20, Jcr4S00779.10, Jcr4S00785.30, Jcr4S00790.10, Jcr4S00793.60, Jcr4S00793.80, Jcr4S00803.40, Jcr4S00805.100, Jcr4S00806.10, Jcr4S00815.10, Jcr4S00816.20, Jcr4S00816.90, Jcr4S00820.30, Jcr4S00823.60, Jcr4S00825.10, Jcr4S00836.30, Jcr4S00842.10, Jcr4S00842.20,
Jcr4S00848.20, Jcr4S00848.80, Jcr4S00852.70, Jcr4S00860.30, Jcr4S00863.20, Jcr4S00865.50, Jcr4S00866.70, Jcr4S00868.40, Jcr4S00871.70, Jcr4S00877.10, Jcr4S00878.10, Jcr4S00880.10, Jcr4S00889.40, Jcr4S00889.60, Jcr4S00892.60, Jcr4S00893.40, Jcr4S00895.10, Jcr4S00898.30, Jcr4S00898.40, Jcr4S00898.60, Jcr4S00902.20, Jcr4S00903.10, Jcr4S00906.40, Jcr4S00909.100, Jcr4S00909.50,
Jcr4S00910.90, Jcr4S00913.40, Jcr4S00914.40, Jcr4S00915.30, Jcr4S00916.10, Jcr4S00916.50, Jcr4S00918.60, Jcr4S00919.30, Jcr4S00920.20, Jcr4S00922.10, Jcr4S00924.60, Jcr4S00926.10, Jcr4S00928.20, Jcr4S00933.70, Jcr4S00937.40, Jcr4S00939.10, Jcr4S00947.30, Jcr4S00948.100, Jcr4S00951.20, Jcr4S00956.20, Jcr4S00958.40, Jcr4S00960.10, Jcr4S00969.10, Jcr4S00971.100, Jcr4S00971.120,
Jcr4S00971.80, Jcr4S00971.90, Jcr4S00979.40, Jcr4S00982.170, Jcr4S00982.80, Jcr4S00987.10, Jcr4S00992.20, Jcr4S00992.50, Jcr4S00993.100, Jcr4S01000.40, Jcr4S01001.30, Jcr4S01003.80, Jcr4S01004.40, Jcr4S01008.30, Jcr4S01009.30, Jcr4S01014.50, Jcr4S01015.50, Jcr4S01015.70, Jcr4S01017.10, Jcr4S01018.80, Jcr4S01020.50, Jcr4S01025.50, Jcr4S01032.30, Jcr4S01032.70, Jcr4S01034.20,
Jcr4S01038.70, Jcr4S01041.10, Jcr4S01041.50, Jcr4S01052.40, Jcr4S01054.70, Jcr4S01061.40, Jcr4S01063.30, Jcr4S01074.10, Jcr4S01095.30, Jcr4S01098.10, Jcr4S01101.10, Jcr4S01102.100, Jcr4S01104.130, Jcr4S01110.60, Jcr4S01112.30, Jcr4S01114.60, Jcr4S01114.80, Jcr4S01114.90, Jcr4S01118.60, Jcr4S01127.60, Jcr4S01129.20, Jcr4S01129.40, Jcr4S01131.90, Jcr4S01135.40, Jcr4S01138.10,
Jcr4S01146.60, Jcr4S01156.30, Jcr4S01156.40, Jcr4S01157.30, Jcr4S01157.40, Jcr4S01159.10, Jcr4S01163.20, Jcr4S01167.30, Jcr4S01169.10, Jcr4S01177.40, Jcr4S01180.70, Jcr4S01184.30, Jcr4S01188.30, Jcr4S01188.70, Jcr4S01200.20, Jcr4S01200.50, Jcr4S01202.100, Jcr4S01212.20, Jcr4S01213.10, Jcr4S01220.60, Jcr4S01222.40, Jcr4S01223.50, Jcr4S01228.20, Jcr4S01230.30, Jcr4S01237.70,
Jcr4S01245.10, Jcr4S01255.20, Jcr4S01255.50, Jcr4S01274.70, Jcr4S01276.10, Jcr4S01278.30, Jcr4S01280.40, Jcr4S01281.40, Jcr4S01284.70, Jcr4S01285.80, Jcr4S01288.50, Jcr4S01290.20, Jcr4S01297.30, Jcr4S01303.20, Jcr4S01305.30, Jcr4S01306.30, Jcr4S01308.40, Jcr4S01309.60, Jcr4S01312.20, Jcr4S01314.30, Jcr4S01320.70, Jcr4S01322.90, Jcr4S01331.10, Jcr4S01337.20, Jcr4S01337.40,
Jcr4S01338.30, Jcr4S01341.40, Jcr4S01343.20, Jcr4S01347.30, Jcr4S01349.10, Jcr4S01352.10, Jcr4S01352.60, Jcr4S01356.10, Jcr4S01357.60, Jcr4S01359.10, Jcr4S01363.10, Jcr4S01363.30, Jcr4S01363.70, Jcr4S01366.20, Jcr4S01376.40, Jcr4S01379.60, Jcr4S01391.60, Jcr4S01395.10, Jcr4S01401.10, Jcr4S01403.40, Jcr4S01408.30, Jcr4S01414.80, Jcr4S01415.40, Jcr4S01416.90, Jcr4S01417.10,
Jcr4S01419.10, Jcr4S01423.20, Jcr4S01431.110, Jcr4S01431.50, Jcr4S01445.50, Jcr4S01452.10, Jcr4S01456.10, Jcr4S01458.10, Jcr4S01465.30, Jcr4S01466.10, Jcr4S01470.20, Jcr4S01474.50, Jcr4S01478.70, Jcr4S01493.20, Jcr4S01495.20, Jcr4S01500.30, Jcr4S01502.10, Jcr4S01502.20, Jcr4S01502.30, Jcr4S01503.10, Jcr4S01504.40, Jcr4S01505.10, Jcr4S01507.20, Jcr4S01508.40, Jcr4S01509.70,
Jcr4S01510.20, Jcr4S01510.50, Jcr4S01518.30, Jcr4S01521.20, Jcr4S01523.80, Jcr4S01529.70, Jcr4S01532.40, Jcr4S01536.60, Jcr4S01538.60, Jcr4S01539.20, Jcr4S01553.20, Jcr4S01554.80, Jcr4S01561.40, Jcr4S01563.30, Jcr4S01567.50, Jcr4S01567.70, Jcr4S01568.40, Jcr4S01568.50, Jcr4S01569.130, Jcr4S01574.30, Jcr4S01578.20, Jcr4S01578.30, Jcr4S01590.20, Jcr4S01591.50, Jcr4S01598.50,
Jcr4S01598.80, Jcr4S01601.20, Jcr4S01602.30, Jcr4S01607.20, Jcr4S01611.40, Jcr4S01611.50, Jcr4S01614.100, Jcr4S01614.120, Jcr4S01614.60, Jcr4S01614.80, Jcr4S01615.40, Jcr4S01618.10, Jcr4S01618.30, Jcr4S01621.90, Jcr4S01624.20, Jcr4S01628.20, Jcr4S01628.40, Jcr4S01632.40, Jcr4S01637.70, Jcr4S01647.50, Jcr4S01650.100, Jcr4S01650.110, Jcr4S01650.120, Jcr4S01653.60, Jcr4S01666.100,
Jcr4S01666.120, Jcr4S01667.10, Jcr4S01671.40, Jcr4S01679.30, Jcr4S01679.40, Jcr4S01682.20, Jcr4S01690.40, Jcr4S01697.30, Jcr4S01707.10, Jcr4S01708.30, Jcr4S01719.10, Jcr4S01729.30, Jcr4S01732.100, Jcr4S01740.20, Jcr4S01741.40, Jcr4S01747.40, Jcr4S01748.30, Jcr4S01749.60, Jcr4S01756.60, Jcr4S01761.40, Jcr4S01762.40, Jcr4S01770.20, Jcr4S01770.70, Jcr4S01774.70, Jcr4S01779.10,
Jcr4S01779.20, Jcr4S01784.10, Jcr4S01784.50, Jcr4S01788.20, Jcr4S01800.10, Jcr4S01801.30, Jcr4S01808.40, Jcr4S01810.40, Jcr4S01818.30, Jcr4S01819.20, Jcr4S01826.20, Jcr4S01832.30, Jcr4S01835.10, Jcr4S01840.40, Jcr4S01847.40, Jcr4S01853.40, Jcr4S01862.30, Jcr4S01867.60, Jcr4S01880.80, Jcr4S01880.90, Jcr4S01881.20, Jcr4S01884.100, Jcr4S01886.20, Jcr4S01886.30, Jcr4S01887.40,
Jcr4S01888.40, Jcr4S01889.10, Jcr4S01899.10, Jcr4S01901.90, Jcr4S01902.20, Jcr4S01905.10, Jcr4S01914.10, Jcr4S01922.10, Jcr4S01930.10, Jcr4S01932.60, Jcr4S01936.10, Jcr4S01936.50, Jcr4S01936.90, Jcr4S01937.10, Jcr4S01944.50, Jcr4S01944.80, Jcr4S01944.90, Jcr4S01946.10, Jcr4S01946.40, Jcr4S01959.20, Jcr4S01961.20, Jcr4S01962.90, Jcr4S01963.40, Jcr4S01968.10, Jcr4S01977.10,
Jcr4S01982.10, Jcr4S01985.30, Jcr4S01991.60, Jcr4S01991.80, Jcr4S01996.70, Jcr4S01997.10, Jcr4S01997.20, Jcr4S02003.30, Jcr4S02007.30, Jcr4S02009.10, Jcr4S02020.50, Jcr4S02026.40, Jcr4S02027.30, Jcr4S02028.20, Jcr4S02034.30, Jcr4S02036.20, Jcr4S02039.100, Jcr4S02039.30, Jcr4S02039.50, Jcr4S02039.60, Jcr4S02040.20, Jcr4S02041.30, Jcr4S02051.20, Jcr4S02066.20, Jcr4S02068.30,
Jcr4S02079.10, Jcr4S02079.20, Jcr4S02087.10, Jcr4S02101.10, Jcr4S02103.10, Jcr4S02106.40, Jcr4S02109.20, Jcr4S02110.10, Jcr4S02115.60, Jcr4S02117.40, Jcr4S02129.10, Jcr4S02129.30, Jcr4S02129.50, Jcr4S02131.40, Jcr4S02145.30, Jcr4S02149.10, Jcr4S02150.30, Jcr4S02154.10, Jcr4S02154.30, Jcr4S02159.60, Jcr4S02161.20, Jcr4S02168.10, Jcr4S02168.20, Jcr4S02169.30, Jcr4S02169.40,
Jcr4S02171.40, Jcr4S02181.20, Jcr4S02187.20, Jcr4S02188.10, Jcr4S02189.40, Jcr4S02189.50, Jcr4S02190.60, Jcr4S02196.30, Jcr4S02196.80, Jcr4S02206.70, Jcr4S02207.10, Jcr4S02211.30, Jcr4S02214.30, Jcr4S02228.10, Jcr4S02242.20, Jcr4S02246.50, Jcr4S02249.20, Jcr4S02252.50, Jcr4S02253.30, Jcr4S02258.20, Jcr4S02261.60, Jcr4S02270.40, Jcr4S02270.50, Jcr4S02275.30, Jcr4S02284.20,
Jcr4S02287.20, Jcr4S02288.50, Jcr4S02291.20, Jcr4S02292.30, Jcr4S02297.20, Jcr4S02302.60, Jcr4S02309.10, Jcr4S02311.10, Jcr4S02320.60, Jcr4S02325.110, Jcr4S02325.40, Jcr4S02336.20, Jcr4S02337.10, Jcr4S02346.10, Jcr4S02346.30, Jcr4S02347.60, Jcr4S02357.80, Jcr4S02363.30, Jcr4S02367.20, Jcr4S02370.80, Jcr4S02372.10, Jcr4S02373.60, Jcr4S02375.20, Jcr4S02377.20, Jcr4S02395.10,
Jcr4S02405.40, Jcr4S02411.10, Jcr4S02411.50, Jcr4S02423.20, Jcr4S02429.10, Jcr4S02433.10, Jcr4S02433.50, Jcr4S02466.90, Jcr4S02473.20, Jcr4S02485.30, Jcr4S02485.40, Jcr4S02493.30, Jcr4S02497.70, Jcr4S02502.20, Jcr4S02506.10, Jcr4S02506.30, Jcr4S02507.40, Jcr4S02507.60, Jcr4S02513.30, Jcr4S02521.20, Jcr4S02524.10, Jcr4S02526.10, Jcr4S02527.10, Jcr4S02530.20, Jcr4S02532.40,
Jcr4S02532.80, Jcr4S02533.70, Jcr4S02539.70, Jcr4S02539.90, Jcr4S02540.30, Jcr4S02541.30, Jcr4S02542.40, Jcr4S02545.10, Jcr4S02561.10, Jcr4S02562.20, Jcr4S02563.50, Jcr4S02570.10, Jcr4S02574.20, Jcr4S02581.40, Jcr4S02586.40, Jcr4S02590.20, Jcr4S02603.10, Jcr4S02604.10, Jcr4S02604.50, Jcr4S02616.40, Jcr4S02621.60, Jcr4S02633.20, Jcr4S02633.30, Jcr4S02641.30, Jcr4S02647.10,
Jcr4S02651.10, Jcr4S02665.10, Jcr4S02668.40, Jcr4S02673.10, Jcr4S02674.60, Jcr4S02695.30, Jcr4S02696.60, Jcr4S02699.10, Jcr4S02700.10, Jcr4S02703.10, Jcr4S02726.10, Jcr4S02726.30, Jcr4S02726.60, Jcr4S02727.60, Jcr4S02728.10, Jcr4S02733.20, Jcr4S02734.30, Jcr4S02734.50, Jcr4S02745.10, Jcr4S02746.10, Jcr4S02750.20, Jcr4S02762.60, Jcr4S02789.20, Jcr4S02791.30, Jcr4S02802.10,
Jcr4S02803.20, Jcr4S02820.40, Jcr4S02827.10, Jcr4S02829.10, Jcr4S02841.40, Jcr4S02846.10, Jcr4S02851.20, Jcr4S02856.10, Jcr4S02858.10, Jcr4S02859.10, Jcr4S02860.20, Jcr4S02861.30, Jcr4S02873.30, Jcr4S02874.20, Jcr4S02877.20, Jcr4S02877.60, Jcr4S02879.30, Jcr4S02882.30, Jcr4S02906.10, Jcr4S02907.10, Jcr4S02910.10, Jcr4S02915.10, Jcr4S02915.60, Jcr4S02921.10, Jcr4S02923.10,
Jcr4S02923.20, Jcr4S02926.20, Jcr4S02926.30, Jcr4S02938.30, Jcr4S02940.60, Jcr4S02940.70, Jcr4S02946.50, Jcr4S02947.50, Jcr4S02955.30, Jcr4S02968.10, Jcr4S02971.10, Jcr4S02976.40, Jcr4S02977.20, Jcr4S02981.40, Jcr4S02999.20, Jcr4S03024.10, Jcr4S03029.20, Jcr4S03036.30, Jcr4S03057.20, Jcr4S03059.50, Jcr4S03070.10, Jcr4S03072.30, Jcr4S03089.10, Jcr4S03091.10, Jcr4S03094.10,
Jcr4S03107.10, Jcr4S03107.20, Jcr4S03109.40, Jcr4S03116.10, Jcr4S03116.50, Jcr4S03121.20, Jcr4S03133.30, Jcr4S03135.20, Jcr4S03138.40, Jcr4S03146.130, Jcr4S03146.30, Jcr4S03146.80, Jcr4S03147.20, Jcr4S03151.20, Jcr4S03156.50, Jcr4S03157.40, Jcr4S03158.10, Jcr4S03161.70, Jcr4S03171.20, Jcr4S03174.20, Jcr4S03183.10, Jcr4S03188.20, Jcr4S03199.10, Jcr4S03200.60, Jcr4S03209.20,
Jcr4S03215.20, Jcr4S03215.30, Jcr4S03224.40, Jcr4S03226.20, Jcr4S03229.10, Jcr4S03233.40, Jcr4S03235.40, Jcr4S03237.60, Jcr4S03240.40, Jcr4S03262.40, Jcr4S03271.10, Jcr4S03280.10, Jcr4S03283.10, Jcr4S03297.30, Jcr4S03304.30, Jcr4S03304.40, Jcr4S03311.40, Jcr4S03325.50, Jcr4S03337.20, Jcr4S03343.20, Jcr4S03343.30, Jcr4S03348.10, Jcr4S03363.50, Jcr4S03364.20, Jcr4S03366.10,
Jcr4S03370.10, Jcr4S03385.50, Jcr4S03391.70, Jcr4S03398.40, Jcr4S03403.30, Jcr4S03419.60, Jcr4S03421.10, Jcr4S03427.20, Jcr4S03430.20, Jcr4S03432.30, Jcr4S03447.30, Jcr4S03477.20, Jcr4S03492.20, Jcr4S03514.30, Jcr4S03516.30, Jcr4S03520.30, Jcr4S03521.10, Jcr4S03522.20, Jcr4S03522.50, Jcr4S03524.30, Jcr4S03528.30, Jcr4S03530.30, Jcr4S03534.60, Jcr4S03536.10, Jcr4S03539.10,
Jcr4S03539.40, Jcr4S03540.10, Jcr4S03547.30, Jcr4S03557.50, Jcr4S03569.20, Jcr4S03569.40, Jcr4S03573.30, Jcr4S03574.20, Jcr4S03575.30, Jcr4S03584.30, Jcr4S03592.10, Jcr4S03594.30, Jcr4S03595.10, Jcr4S03596.10, Jcr4S03600.60, Jcr4S03609.30, Jcr4S03619.20, Jcr4S03620.40, Jcr4S03624.30, Jcr4S03625.40, Jcr4S03627.40, Jcr4S03633.10, Jcr4S03634.30, Jcr4S03635.50, Jcr4S03635.60,
Jcr4S03637.10, Jcr4S03665.20, Jcr4S03665.60, Jcr4S03670.10, Jcr4S03681.40, Jcr4S03691.10, Jcr4S03691.30, Jcr4S03697.10, Jcr4S03705.40, Jcr4S03708.10, Jcr4S03719.30, Jcr4S03723.40, Jcr4S03727.10, Jcr4S03742.10, Jcr4S03742.40, Jcr4S03744.20, Jcr4S03744.40, Jcr4S03751.20, Jcr4S03753.10, Jcr4S03757.20, Jcr4S03757.30, Jcr4S03759.10, Jcr4S03765.10, Jcr4S03772.80, Jcr4S03779.50,
Jcr4S03782.20, Jcr4S03785.10, Jcr4S03816.20, Jcr4S03817.20, Jcr4S03817.70, Jcr4S03831.30, Jcr4S03837.20, Jcr4S03838.10, Jcr4S03847.30, Jcr4S03850.30, Jcr4S03853.10, Jcr4S03859.20, Jcr4S03864.40, Jcr4S03864.50, Jcr4S03867.30, Jcr4S03875.20, Jcr4S03877.20, Jcr4S03877.80, Jcr4S03878.20, Jcr4S03885.10, Jcr4S03885.20, Jcr4S03886.10, Jcr4S03887.10, Jcr4S03892.40, Jcr4S03911.30,
Jcr4S03913.20, Jcr4S03921.30, Jcr4S03923.20, Jcr4S03944.20, Jcr4S03949.30, Jcr4S03949.40, Jcr4S03951.20, Jcr4S03952.10, Jcr4S03953.10, Jcr4S03960.40, Jcr4S03966.10, Jcr4S03973.20, Jcr4S03981.30, Jcr4S03986.40, Jcr4S04003.30, Jcr4S04009.10, Jcr4S04025.10, Jcr4S04028.40, Jcr4S04032.20, Jcr4S04038.20, Jcr4S04041.40, Jcr4S04045.40, Jcr4S04053.20, Jcr4S04057.20, Jcr4S04060.40,
Jcr4S04077.10, Jcr4S04088.20, Jcr4S04105.10, Jcr4S04106.20, Jcr4S04112.10, Jcr4S04115.10, Jcr4S04115.20, Jcr4S04117.10, Jcr4S04118.10, Jcr4S04119.10, Jcr4S04122.20, Jcr4S04128.40, Jcr4S04139.20, Jcr4S04139.80, Jcr4S04154.20, Jcr4S04163.20, Jcr4S04166.30, Jcr4S04174.10, Jcr4S04174.20, Jcr4S04198.20, Jcr4S04201.20, Jcr4S04204.10, Jcr4S04211.20, Jcr4S04215.10, Jcr4S04220.30,
Jcr4S04230.20, Jcr4S04231.30, Jcr4S04232.20, Jcr4S04241.30, Jcr4S04241.60, Jcr4S04246.40, Jcr4S04262.40, Jcr4S04263.10, Jcr4S04267.10, Jcr4S04276.20, Jcr4S04281.60, Jcr4S04285.90, Jcr4S04300.20, Jcr4S04310.50, Jcr4S04311.20, Jcr4S04312.10, Jcr4S04312.30, Jcr4S04330.10, Jcr4S04332.20, Jcr4S04332.30, Jcr4S04343.10, Jcr4S04344.50, Jcr4S04348.10, Jcr4S04354.60, Jcr4S04372.30,
Jcr4S04380.20, Jcr4S04380.40, Jcr4S04386.60, Jcr4S04389.50, Jcr4S04393.20, Jcr4S04399.20, Jcr4S04405.30, Jcr4S04409.40, Jcr4S04435.10, Jcr4S04437.20, Jcr4S04438.10, Jcr4S04457.20, Jcr4S04473.30, Jcr4S04473.40, Jcr4S04477.40, Jcr4S04479.10, Jcr4S04489.10, Jcr4S04497.30, Jcr4S04497.50, Jcr4S04506.20, Jcr4S04514.10, Jcr4S04524.10, Jcr4S04533.20, Jcr4S04545.20, Jcr4S04546.30,
Jcr4S04554.30, Jcr4S04557.10, Jcr4S04564.30, Jcr4S04574.40, Jcr4S04587.10, Jcr4S04587.20, Jcr4S04600.40, Jcr4S04611.30, Jcr4S04625.20, Jcr4S04643.20, Jcr4S04662.10, Jcr4S04676.10, Jcr4S04684.30, Jcr4S04696.20, Jcr4S04698.10, Jcr4S04711.20, Jcr4S04713.10, Jcr4S04713.20, Jcr4S04717.40, Jcr4S04727.30, Jcr4S04740.20, Jcr4S04757.10, Jcr4S04757.20, Jcr4S04758.10, Jcr4S04764.20,
Jcr4S04765.10, Jcr4S04765.20, Jcr4S04767.40, Jcr4S04768.20, Jcr4S04779.90, Jcr4S04783.30, Jcr4S04789.10, Jcr4S04792.10, Jcr4S04796.60, Jcr4S04797.10, Jcr4S04797.40, Jcr4S04799.10, Jcr4S04800.40, Jcr4S04813.30, Jcr4S04821.20, Jcr4S04835.30, Jcr4S04852.40, Jcr4S04868.10, Jcr4S04869.30, Jcr4S04875.50, Jcr4S04875.60, Jcr4S04879.10, Jcr4S04890.10, Jcr4S04907.50, Jcr4S04933.10,
Jcr4S04941.20, Jcr4S04945.10, Jcr4S04956.20, Jcr4S04963.10, Jcr4S04966.10, Jcr4S04984.10, Jcr4S04985.10, Jcr4S04988.40, Jcr4S04991.40, Jcr4S04993.20, Jcr4S04999.30, Jcr4S05003.50, Jcr4S05005.10, Jcr4S05010.10, Jcr4S05030.40, Jcr4S05044.30, Jcr4S05049.50, Jcr4S05058.10, Jcr4S05061.10, Jcr4S05077.10, Jcr4S05089.10, Jcr4S05091.10, Jcr4S05094.10, Jcr4S05106.30, Jcr4S05128.10,
Jcr4S05136.10, Jcr4S05139.20, Jcr4S05139.30, Jcr4S05144.20, Jcr4S05151.10, Jcr4S05152.10, Jcr4S05179.10, Jcr4S05181.20, Jcr4S05199.10, Jcr4S05221.30, Jcr4S05249.20, Jcr4S05255.10, Jcr4S05255.20, Jcr4S05255.60, Jcr4S05271.10, Jcr4S05289.10, Jcr4S05294.40, Jcr4S05301.20, Jcr4S05309.10, Jcr4S05334.30, Jcr4S05357.10, Jcr4S05375.20, Jcr4S05379.40, Jcr4S05382.30, Jcr4S05386.10,
Jcr4S05402.10, Jcr4S05407.20, Jcr4S05407.40, Jcr4S05415.40, Jcr4S05433.30, Jcr4S05435.20, Jcr4S05439.10, Jcr4S05450.20, Jcr4S05450.40, Jcr4S05451.10, Jcr4S05455.10, Jcr4S05464.10, Jcr4S05466.30, Jcr4S05489.30, Jcr4S05493.20, Jcr4S05506.10, Jcr4S05515.20, Jcr4S05530.10, Jcr4S05558.10, Jcr4S05562.10, Jcr4S05579.80, Jcr4S05584.20, Jcr4S05603.10, Jcr4S05604.70, Jcr4S05605.20,
Jcr4S05614.50, Jcr4S05619.10, Jcr4S05619.20, Jcr4S05622.50, Jcr4S05643.20, Jcr4S05644.20, Jcr4S05645.20, Jcr4S05651.20, Jcr4S05672.20, Jcr4S05693.50, Jcr4S05699.10, Jcr4S05712.50, Jcr4S05718.30, Jcr4S05731.10, Jcr4S05734.30, Jcr4S05744.20, Jcr4S05757.10, Jcr4S05766.20, Jcr4S05771.30, Jcr4S05776.10, Jcr4S05783.20, Jcr4S05784.30, Jcr4S05803.10, Jcr4S05806.10, Jcr4S05811.10,
Jcr4S05816.30, Jcr4S05819.10, Jcr4S05834.10, Jcr4S05853.10, Jcr4S05853.30, Jcr4S05873.20, Jcr4S05874.30, Jcr4S05877.20, Jcr4S05880.20, Jcr4S05922.10, Jcr4S05937.20, Jcr4S05937.50, Jcr4S05941.20, Jcr4S05943.50, Jcr4S05980.10, Jcr4S05998.20, Jcr4S06000.30, Jcr4S06010.60, Jcr4S06012.20, Jcr4S06025.30, Jcr4S06034.10, Jcr4S06034.60, Jcr4S06054.20, Jcr4S06059.20, Jcr4S06073.10
